Sphingolipid signaling pathway - Tupaia chinensis (Chinese tree shrew)
KEGG pathway tup04071
Organism: Tupaia chinensis (Chinese tree shrew) (Eukaryotes > Animals > Mammals > Scandentia)
The steps and any description are KEGG's general ones. This genome's genes are matched to them by orthology.
Class: Environmental Information Processing > Signal transduction

## Interactions and regulation (reference wiring, genes placed by orthology)
- Key: -> activation, -| inhibition, => induced expression, =| repressed expression, --- binding, -+- dissociation, ..> indirect effect, -/- lost interaction, ... state change.
- TNF -> TNFRSF1A
- TNFRSF1A -> NSMAF; TRADD
- TRADD -> C8G
- C8G -> SPHK1/SPHK2 (indirect effect)
- NSMAF -> SMPD2
- Peroxynitrite -> SMPD1 (indirect effect)
- Adenosine -> ADORA1/BDKRB2/OPRD1
- ADORA1/BDKRB2/OPRD1 -> GNAI2/GNAI3/GNAI1
- GNAI2/GNAI3/GNAI1 -> PLCB3 group (PLCB3, PLCB4, PLCB1, PLCB2)
- PLCB3 group -> PRKCE (indirect effect)
- PRKCE -> SPHK1/SPHK2
- FCER1A/MS4A2/FCER1G --- FYN
- FYN -> GAB2
- GAB2 -> PIK3CA group (PIK3CA, PIK3CD, PIK3CB, PIK3R2, PIK3R3, PIK3R1, 106736453 [PIK3CA_B_D])
- PIK3CA group -> Phosphatidylinositol-3,4,5-trisphosphate
- Phosphatidylinositol-3,4,5-trisphosphate -> PLD1/PLD2
- PLD1/PLD2 -> SPHK1/SPHK2
- N-Acylsphingosine -> CTSD; MAP3K5; PRKCZ; PPP2CA group (PPP2CA, PPP2CB, PPP2R1B, PPP2R1A, PPP2R2C, PPP2R2D, PPP2R2B, PPP2R2A, PPP2R3B, PPP2R3C, PPP2R3A, PPP2R5B, PPP2R5A, PPP2R5D, PPP2R5C, PPP2R5E, 102487950 [PPP2C])
- MAP3K5 -> MAPK8/MAPK10/MAPK9; MAPK13 group (MAPK13, MAPK11, MAPK14, MAPK12)
- MAPK13 group -> BAX (indirect effect)
- MAPK13 group -| AKT2/AKT3/AKT1
- AKT2/AKT3/AKT1 -> BCL2
- BCL2 --- TP53
- MAPK8/MAPK10/MAPK9 -> BAX (indirect effect)
- CTSD -> BID (indirect effect)
- BID -> BAX
- PRKCZ -| AKT2/AKT3/AKT1
- PPP2CA group -| AKT2/AKT3/AKT1; BCL2 (dephosphorylation)
- KNG1 -> ADORA1/BDKRB2/OPRD1
- MAPK3/MAPK1 -> SPHK1/SPHK2
- Sphingosine 1-phosphate -> S1PR1; S1PR2; S1PR3; S1PR5
- S1PR2 -> GNAI2/GNAI3/GNAI1; GNAQ; GNA12/GNA13
- GNAI2/GNAI3/GNAI1 -> HRAS/KRAS/NRAS; PIK3CA group
- HRAS/KRAS/NRAS -> RAF1
- RAF1 -> MAP2K1/MAP2K2 (phosphorylation)
- MAP2K1/MAP2K2 -> MAPK3/MAPK1 (phosphorylation)
- PIK3CA group -> RAC1/RAC2/RAC3
- Phosphatidylinositol-3,4,5-trisphosphate -> PDPK1
- PDPK1 -> AKT2/AKT3/AKT1
- AKT2/AKT3/AKT1 -> NOS3 (phosphorylation)
- NOS3 -> Nitric oxide
- PLCB3 group -> D-myo-Inositol 1,4,5-trisphosphate; Diacylglycerol
- Diacylglycerol -> PRKCA/PRKCB/PRKCG
- GNAQ -> PLCB3 group
- GNA12/GNA13 -> RHOA
- RHOA -> ROCK1/ROCK2
- ROCK1/ROCK2 -> PTEN; NFKB1/RELA
- S1PR1 -> GNAI2/GNAI3/GNAI1
- S1PR5 -> GNAI2/GNAI3/GNAI1; GNA12/GNA13
- S1PR3 -> GNAI2/GNAI3/GNAI1; GNAQ; GNA12/GNA13

## Genes
- SPTLC2 (102474294): serine palmitoyltransferase long chain base subunit 2 [K00654; EC 2.3.1.50]
- SPTLC1 (102478276): serine palmitoyltransferase long chain base subunit 1 [K00654; EC 2.3.1.50]
- SPTLC3 (102503311): serine palmitoyltransferase long chain base subunit 3 [K00654; EC 2.3.1.50]
- PIK3CA (102483329): phosphatidylinositol 4,5-bisphosphate 3-kinase catalytic subunit alpha isoform [K00922; EC 2.7.1.153]
- PIK3CD (102500530): phosphatidylinositol-4,5-bisphosphate 3-kinase catalytic subunit delta [K00922; EC 2.7.1.153]
- PIK3CB (102502163): phosphatidylinositol-4,5-bisphosphate 3-kinase catalytic subunit beta [K00922; EC 2.7.1.153]
- 106736453: phosphatidylinositol 4,5-bisphosphate 3-kinase catalytic subunit alpha isoform-like [K00922; EC 2.7.1.153]
- PTEN (102489114): phosphatase and tensin homolog [K01110; EC 3.1.3.16, 3.1.3.48, 3.1.3.67]
- PLD1 (102495205): phospholipase D1 [K01115; EC 3.1.4.4]
- PLD2 (102499889): phospholipase D2 [K01115; EC 3.1.4.4]
- CTSD (102474582): cathepsin D [K01379; EC 3.4.23.5]
- ACER1 (102473431): alkaline ceramidase 1 [K01441; EC 3.5.1.23]
- ACER2 (102489806): alkaline ceramidase 2 [K01441; EC 3.5.1.23]
- SGPL1 (102499822): sphingosine-1-phosphate lyase 1 [K01634; EC 4.1.2.27]
- BAX (102471776): BCL2 associated X, apoptosis regulator [K02159]
- BCL2 (102474592): BCL2, apoptosis regulator [K02161]
- NFKB1 (102487413): nuclear factor kappa B subunit 1 [K02580]
- PIK3R2 (102469401): phosphoinositide-3-kinase regulatory subunit 2 [K02649]
- PIK3R3 (102484444): phosphoinositide-3-kinase regulatory subunit 3 [K02649]
- PIK3R1 (102484500): phosphoinositide-3-kinase regulatory subunit 1 [K02649]
- PRKCA (102495954): protein kinase C alpha [K02677; EC 2.7.11.13]
- HRAS (102493230): HRas proto-oncogene, GTPase [K02833]
- TNF (102497973): tumor necrosis factor [K03156]
- TNFRSF1A (102493692): TNF receptor superfamily member 1A [K03158]
- TRADD (102478636): TNFRSF1A associated via death domain [K03171]
- C8G (102473925): TNF receptor-associated factor 2 [K03173; EC 2.3.2.27]
- PPP2R1B (102477439): protein phosphatase 2 scaffold subunit Abeta [K03456]
- PPP2R1A (102480902): protein phosphatase 2 scaffold subunit Aalpha [K03456]
- KNG1 (102501029): kininogen 1 [K03898]
- BDKRB2 (102474607): bradykinin receptor B2 [K03916]
- OPRD1 (102473790): delta-type opioid receptor [K04213]
- ADORA1 (102474600): adenosine receptor A1 [K04265]
- S1PR1 (102485850): sphingosine-1-phosphate receptor 1 [K04288]
- S1PR3 (102498929): sphingosine 1-phosphate receptor 3 [K04290]
- S1PR2 (102498030): sphingosine 1-phosphate receptor 2 [K04292]
- S1PR5 (102475176): sphingosine 1-phosphate receptor 5 [K04295]
- GNA12 (102501406): G protein subunit alpha 12 [K04346]
- PPP2R2C (102470174): protein phosphatase 2 regulatory subunit Bgamma [K04354]
- PPP2R2D (102480799): protein phosphatase 2 regulatory subunit Bdelta [K04354]
- PPP2R2B (102485560): protein phosphatase 2 regulatory subunit Bbeta [K04354]
- PPP2R2A (102488546): protein phosphatase 2 regulatory subunit Balpha [K04354]
- RAF1 (102497488): Raf-1 proto-oncogene, serine/threonine kinase [K04366; EC 2.7.11.1]
- MAP2K1 (102476496): mitogen-activated protein kinase kinase 1 [K04368; EC 2.7.12.2]
- MAP2K2 (102483700): mitogen-activated protein kinase kinase 2 [K04369; EC 2.7.12.2]
- MAPK3 (102483057): mitogen-activated protein kinase 3 [K04371; EC 2.7.11.24]
- MAPK1 (102496453): mitogen-activated protein kinase 1 [K04371; EC 2.7.11.24]
- PPP2CA (102479161): protein phosphatase 2 catalytic subunit alpha [K04382; EC 3.1.3.16]
- 102487950: serine/threonine-protein phosphatase 2A catalytic subunit alpha isoform-like [K04382; EC 3.1.3.16]
- PPP2CB (102500173): protein phosphatase 2 catalytic subunit beta [K04382; EC 3.1.3.16]
- RAC1 (102479102): ras-related C3 botulinum toxin substrate 1 (rho family, small GTP binding protein Rac1) [K04392]
- MAP3K5 (102495244): mitogen-activated protein kinase kinase kinase 5 [K04426; EC 2.7.11.25]
- MAPK8 (102472233): mitogen-activated protein kinase 8 [K04440; EC 2.7.11.24]
- MAPK10 (102475730): mitogen-activated protein kinase 10 [K04440; EC 2.7.11.24]
- MAPK9 (102497095): mitogen-activated protein kinase 9 [K04440; EC 2.7.11.24]
- MAPK13 (102481241): mitogen-activated protein kinase 13 [K04441; EC 2.7.11.24]
- MAPK11 (102487603): mitogen-activated protein kinase 11 [K04441; EC 2.7.11.24]
- MAPK14 (102495693): mitogen-activated protein kinase 14 [K04441; EC 2.7.11.24]
- MAPK12 (102501733): mitogen-activated protein kinase 12 [K04441; EC 2.7.11.24]
- TP53 (102503238): tumor protein p53 [K04451]
- AKT2 (102472172): AKT serine/threonine kinase 2 [K04456; EC 2.7.11.1]
- AKT3 (102474297): AKT serine/threonine kinase 3 [K04456; EC 2.7.11.1]
- AKT1 (102492771): AKT serine/threonine kinase 1 [K04456; EC 2.7.11.1]
- RHOA (102487039): ras homolog family member A [K04513]
- ROCK1 (102481136): Rho associated coiled-coil containing protein kinase 1 [K04514; EC 2.7.11.39]
- GNAI2 (102475420): G protein subunit alpha i2 [K04630]
- GNAI3 (102476737): G protein subunit alpha i3 [K04630]
- GNAI1 (102479323): G protein subunit alpha i1 [K04630]
- GNAQ (102468263): G protein subunit alpha q [K04634]
- GNA13 (102488219): G protein subunit alpha 13 [K04639]
- CERS1 (102475765): ceramide synthase 1 [K04710; EC 2.3.1.299]
- DEGS2 (102484126): delta 4-desaturase, sphingolipid 2 [K04712; EC 1.14.19.17, 1.14.18.5]
- DEGS1 (106734250): delta 4-desaturase, sphingolipid 1 [K04712; EC 1.14.19.17, 1.14.18.5]
- SGMS2 (102484900): sphingomyelin synthase 2 [K04714; EC 2.7.8.27, 2.7.8.48, 3.1.4.62]
- SGMS1 (102485341): sphingomyelin synthase 1 [K04714; EC 2.7.8.27, 2.7.8.48, 3.1.4.62]
- SGPP1 (102491372): sphingosine-1-phosphate phosphatase 1 [K04716; EC 3.1.3.114]
- SGPP2 (102497979): sphingosine-1-phosphate phosphotase 2 [K04717; EC 3.1.3.114]
- SPHK1 (102471518): sphingosine kinase 1 [K04718; EC 2.7.1.91]
- SPHK2 (102476140): sphingosine kinase 2 [K04718; EC 2.7.1.91]
- BID (102477797): BH3 interacting domain death agonist [K04726]
- RELA (102490451): RELA proto-oncogene, NF-kB subunit [K04735]
- ABCC1 (102470104): ATP binding cassette subfamily C member 1 [K05665; EC 7.6.2.3]
- FYN (102498676): FYN proto-oncogene, Src family tyrosine kinase [K05703; EC 2.7.10.2]
- PLCB3 (102472532): phospholipase C beta 3 [K05858; EC 3.1.4.11]
- PLCB4 (102476196): phospholipase C beta 4 [K05858; EC 3.1.4.11]
- PLCB1 (102477438): phospholipase C beta 1 [K05858; EC 3.1.4.11]
- PLCB2 (102492903): phospholipase C beta 2 [K05858; EC 3.1.4.11]
- PDPK1 (102497633): 3-phosphoinositide dependent protein kinase 1 [K06276; EC 2.7.11.1]
- KRAS (102500069): KRAS proto-oncogene, GTPase [K07827]
- NRAS (102496534): neuroblastoma RAS viral oncogene homolog [K07828]
- RAC2 (102495436): ras-related C3 botulinum toxin substrate 2 (rho family, small GTP binding protein Rac2) [K07860]
- RAC3 (102494727): ras-related C3 botulinum toxin substrate 3 (rho family, small GTP binding protein Rac3) [K07861]
- FCER1G (102503197): Fc fragment of IgE receptor Ig [K07983]
- FCER1A (102468324): Fc fragment of IgE receptor Ia [K08089]
- MS4A2 (102468334): membrane spanning 4-domains A2 [K08090]
- GAB2 (102490988): GRB2 associated binding protein 2 [K08091]
- PPP2R3B (102478564): protein phosphatase 2 regulatory subunit B''beta [K11583]
- PPP2R3C (102487275): protein phosphatase 2 regulatory subunit B''gamma [K11583]
- PPP2R3A (102502139): protein phosphatase 2 regulatory subunit B''alpha [K11583]
- PPP2R5B (102473395): protein phosphatase 2 regulatory subunit B'beta [K11584]
- PPP2R5A (102482921): protein phosphatase 2 regulatory subunit B'alpha [K11584]
- PPP2R5D (102487526): protein phosphatase 2 regulatory subunit B'delta [K11584]
- PPP2R5C (102490545): protein phosphatase 2 regulatory subunit B'gamma [K11584]
- PPP2R5E (102503025): protein phosphatase 2 regulatory subunit B'epsilon [K11584]
- ASAH1 (102490603): N-acylsphingosine amidohydrolase 1 [K12348; EC 3.5.1.23]
- ASAH2 (102487994): N-acylsphingosine amidohydrolase 2 [K12349; EC 3.5.1.23]
- SMPD1 (102468976): sphingomyelin phosphodiesterase 1 [K12350; EC 3.1.4.12]
- SMPD2 (102486082): sphingomyelin phosphodiesterase 2 [K12351; EC 3.1.4.12]
- NOS3 (102495986): nitric oxide synthase 3 [K13242; EC 1.14.13.39]
- ROCK2 (102490242): Rho associated coiled-coil containing protein kinase 2 [K17388; EC 2.7.11.39]
- PRKCE (102502025): protein kinase C epsilon [K18050; EC 2.7.11.13]
- PRKCZ (102503329): protein kinase C zeta [K18952; EC 2.7.11.13]
- NSMAF (102483704): factor associated with neutral sphingomyelinase activation [K18953]
- PRKCB (102469271): protein kinase C beta [K19662; EC 2.7.11.13]
- PRKCG (102497204): protein kinase C gamma [K19663; EC 2.7.11.13]
- CERS5 (102474397): ceramide synthase 5 [K23727; EC 2.3.1.291]
- CERS6 (102484493): ceramide synthase 6 [K23727; EC 2.3.1.291]
- CERS4 (102495526): ceramide synthase 4 [K24621; EC 2.3.1.297]
- CERS2 (102502685): ceramide synthase 2 [K24621; EC 2.3.1.297]
- CERS3 (102475021): ceramide synthase 3 [K24622; EC 2.3.1.297, 2.3.1.298]
- SPTSSB (102472626): serine palmitoyltransferase small subunit [K26384]
